# Redox homeostasis > tocopherol biosynthesis > gamma-tocopherol methyltransferase (VTE4/TMT)

Organism: Manihot esculenta
Source: MapMan bin assignment (MapMan store resource 540)

Genes assigned to this bin (1):
- LOC110619928 (probable tocopherol O-methyltransferase, chloroplastic)

Identifier: 10.6.6
Parent bin: Redox homeostasis > tocopherol biosynthesis
